# Weissella viridescens PC45

Carbohydrate-active enzymes of this genome, by CAZy family (locus or protein name [GenBank protein]).
Taxonomy ID: 1629
Lineage: cellular organisms; Bacteria; Bacillati; Bacillota; Bacilli; Lactobacillales; Lactobacillaceae; Weissella
Glycoside Hydrolases (GH) in 5 proteins; GlycosylTransferases (GT) in 19 proteins; Carbohydrate Esterases (CE) in 2 proteins; Carbohydrate-Binding Modules (CBM) in 7 proteins

GH3
  PWA48_04745 [WJI90625.1]
GH13
  PWA48_01730 [WJI91493.1]
GH25
  PWA48_06060 [WJI90883.1]
GH65
  PWA48_01835 [WJI91513.1]
GH73
  PWA48_02550 [WJI91631.1]
GT2
  PWA48_04675 [WJI90613.1]
  PWA48_04975 [WJI90670.1]
  PWA48_01850 [WJI91516.1]
  PWA48_06585 [WJI90971.1]
  PWA48_04330 [WJI90546.1]
  PWA48_06595 [WJI90973.1]
  PWA48_01855 [WJI91517.1]
GT4
  PWA48_01340 [WJI91421.1]
  PWA48_06575 [WJI90969.1]
  PWA48_06280 [WJI90915.1]
  PWA48_06275 [WJI90914.1]
GT8
  PWA48_04320 [WJI90544.1]
GT28
  PWA48_02775 (MurG) [WJI91675.1]
GT51
  PWA48_05555 [WJI90784.1]
  PWA48_04215 [WJI90525.1]
  PWA48_00155 [WJI91200.1]
GT111
  PWA48_05420 [WJI90757.1]
GT119
  PWA48_06875 [WJI91013.1]
  PWA48_03785 [WJI91855.1]
CE4
  PWA48_04665 [WJI90611.1]
CE9
  PWA48_06855 (NagA) [WJI91916.1]
CBM50
  PWA48_06910 [WJI91020.1]
  PWA48_01420 [WJI91435.1]
  PWA48_05150 [WJI90705.1]
  PWA48_05485 [WJI90770.1]
  PWA48_00125 [WJI91194.1]
  PWA48_05195 [WJI90713.1]
  PWA48_05160 [WJI90707.1]